Pathway: Fatty acid biosynthesis - Mycolicibacterium aurum
KEGG pathway mauu00061
Organism: Mycolicibacterium aurum (Prokaryotes > Bacteria > Actinomycetota > Mycolicibacterium)
Derived from the reference map by orthology, which does not show that the pathway is active here.
Class: Metabolism > Lipid metabolism

Fatty acid biosynthesis, elongation (module M00083, complete in this genome):
Step 1: Acetyl-[acyl-carrier protein] + Malonyl-[acyl-carrier protein] => Acetoacetyl-[acp]. Acetyl-[acyl-carrier protein] + Malonyl-[acyl-carrier protein] <=> Acetoacetyl-[acp] + CO2 + Acyl-carrier protein (R04355, EC 2.3.1.-). Catalysed by fatty acid synthase, bacteria type: NCTC10437_03858.
Step 2: Acetoacetyl-[acp] <=> (3R)-3-Hydroxybutanoyl-[acyl-carrier protein]. (3R)-3-Hydroxybutanoyl-[acyl-carrier protein] + NADP+ <=> Acetoacetyl-[acp] + NADPH + H+ (R04533, EC 1.1.1.100, 2.3.1.-). Catalysed by 3-oxoacyl-[acyl-carrier protein] reductase: fabG_22 (NCTC10437_03972), fabG_25 (NCTC10437_04370), fabG_32 (NCTC10437_05042), fabG_33 (NCTC10437_05312), budC_4 (NCTC10437_05703), fabG_2 (NCTC10437_00263), fabG_5 (NCTC10437_01822), fabG_6 (NCTC10437_01835), fabG_8 (NCTC10437_01903); fatty acid synthase, bacteria type: NCTC10437_03858.
Step 3: (3R)-3-Hydroxybutanoyl-[acyl-carrier protein] <=> But-2-enoyl-[acyl-carrier protein]. (3R)-3-Hydroxybutanoyl-[acyl-carrier protein] <=> But-2-enoyl-[acyl-carrier protein] + H2O (R04428, EC 2.3.1.-). Catalysed by fatty acid synthase, bacteria type: NCTC10437_03858.
Step 4: But-2-enoyl-[acyl-carrier protein] <=> Butyryl-[acp]. Butyryl-[acp] + NAD+ <=> But-2-enoyl-[acyl-carrier protein] + NADH + H+ (R04429, EC 1.3.1.9, 2.3.1.-). Catalysed by enoyl-[acyl-carrier protein] reductase II: NCTC10437_05328; fatty acid synthase, bacteria type: NCTC10437_03858.
Step 5: Butyryl-[acp] + Malonyl-[acyl-carrier protein] => 3-Oxohexanoyl-[acp]. Butyryl-[acp] + Malonyl-[acyl-carrier protein] <=> 3-Oxohexanoyl-[acp] + CO2 + Acyl-carrier protein (R04952, EC 2.3.1.-). Catalysed by fatty acid synthase, bacteria type: NCTC10437_03858.
Step 6: 3-Oxohexanoyl-[acp] <=> (3R)-3-Hydroxyhexanoyl-[acyl-carrier protein]. (3R)-3-Hydroxyhexanoyl-[acyl-carrier protein] + NADP+ <=> 3-Oxohexanoyl-[acp] + NADPH + H+ (R04953, EC 1.1.1.100, 2.3.1.-). Catalysed by 3-oxoacyl-[acyl-carrier protein] reductase: fabG_22, fabG_25, fabG_32, fabG_33, budC_4, fabG_2, fabG_5, fabG_6, fabG_8; fatty acid synthase, bacteria type: NCTC10437_03858.
Step 7: (3R)-3-Hydroxyhexanoyl-[acyl-carrier protein] <=> trans-Hex-2-enoyl-[acp]. (3R)-3-Hydroxyhexanoyl-[acyl-carrier protein] <=> trans-Hex-2-enoyl-[acp] + H2O (R04954, EC 2.3.1.-). Catalysed by fatty acid synthase, bacteria type: NCTC10437_03858.
Step 8: trans-Hex-2-enoyl-[acp] <=> Hexanoyl-[acp]. Hexanoyl-[acp] + NAD+ <=> trans-Hex-2-enoyl-[acp] + NADH + H+ (R04955, EC 1.3.1.9, 2.3.1.-). Catalysed by enoyl-[acyl-carrier protein] reductase II: NCTC10437_05328; fatty acid synthase, bacteria type: NCTC10437_03858.
Step 9: Hexanoyl-[acp] + Malonyl-[acyl-carrier protein] => 3-Oxooctanoyl-[acp]. Hexanoyl-[acp] + Malonyl-[acyl-carrier protein] <=> 3-Oxooctanoyl-[acp] + CO2 + Acyl-carrier protein (R04957, EC 2.3.1.-). Catalysed by fatty acid synthase, bacteria type: NCTC10437_03858.
Step 10: 3-Oxooctanoyl-[acp] <=> (3R)-3-Hydroxyoctanoyl-[acyl-carrier protein]. (3R)-3-Hydroxyoctanoyl-[acyl-carrier protein] + NADP+ <=> 3-Oxooctanoyl-[acp] + NADPH + H+ (R04536, EC 1.1.1.100, 2.3.1.-). Catalysed by 3-oxoacyl-[acyl-carrier protein] reductase: fabG_22, fabG_25, fabG_32, fabG_33, budC_4, fabG_2, fabG_5, fabG_6, fabG_8; fatty acid synthase, bacteria type: NCTC10437_03858.
Step 11: (3R)-3-Hydroxyoctanoyl-[acyl-carrier protein] <=> trans-Oct-2-enoyl-[acp]. (3R)-3-Hydroxyoctanoyl-[acyl-carrier protein] <=> trans-Oct-2-enoyl-[acp] + H2O (R04537, EC 2.3.1.-). Catalysed by fatty acid synthase, bacteria type: NCTC10437_03858.
Step 12: trans-Oct-2-enoyl-[acp] <=> Octanoyl-[acp]. Octanoyl-[acp] + NAD+ <=> trans-Oct-2-enoyl-[acp] + NADH + H+ (R04958, EC 1.3.1.9, 2.3.1.-). Catalysed by enoyl-[acyl-carrier protein] reductase II: NCTC10437_05328; fatty acid synthase, bacteria type: NCTC10437_03858.
Step 13: Octanoyl-[acp] + Malonyl-[acyl-carrier protein] => 3-Oxodecanoyl-[acp]. Octanoyl-[acp] + Malonyl-[acyl-carrier protein] <=> 3-Oxodecanoyl-[acp] + CO2 + Acyl-carrier protein (R04960, EC 2.3.1.-). Catalysed by fatty acid synthase, bacteria type: NCTC10437_03858.
Step 14: 3-Oxodecanoyl-[acp] <=> (3R)-3-Hydroxydecanoyl-[acyl-carrier protein]. (3R)-3-Hydroxydecanoyl-[acyl-carrier protein] + NADP+ <=> 3-Oxodecanoyl-[acp] + NADPH (R04534, EC 1.1.1.100, 2.3.1.-). Catalysed by 3-oxoacyl-[acyl-carrier protein] reductase: fabG_22, fabG_25, fabG_32, fabG_33, budC_4, fabG_2, fabG_5, fabG_6, fabG_8; fatty acid synthase, bacteria type: NCTC10437_03858.
Step 15: (3R)-3-Hydroxydecanoyl-[acyl-carrier protein] <=> trans-Dec-2-enoyl-[acp]. (3R)-3-Hydroxydecanoyl-[acyl-carrier protein] <=> trans-Dec-2-enoyl-[acp] + H2O (R04535, EC 2.3.1.-). Catalysed by fatty acid synthase, bacteria type: NCTC10437_03858.
Step 16: trans-Dec-2-enoyl-[acp] <=> Decanoyl-[acp]. Decanoyl-[acp] + NAD+ <=> trans-Dec-2-enoyl-[acp] + NADH + H+ (R04961, EC 1.3.1.9, 2.3.1.-). Catalysed by enoyl-[acyl-carrier protein] reductase II: NCTC10437_05328; fatty acid synthase, bacteria type: NCTC10437_03858.
Step 17: Decanoyl-[acp] + Malonyl-[acyl-carrier protein] => 3-Oxododecanoyl-[acp]. Decanoyl-[acp] + Malonyl-[acyl-carrier protein] <=> 3-Oxododecanoyl-[acp] + CO2 + Acyl-carrier protein (R04963, EC 2.3.1.-). Catalysed by fatty acid synthase, bacteria type: NCTC10437_03858.
Step 18: 3-Oxododecanoyl-[acp] <=> (3R)-3-Hydroxydodecanoyl-[acyl-carrier protein]. (3R)-3-Hydroxydodecanoyl-[acyl-carrier protein] + NADP+ <=> 3-Oxododecanoyl-[acp] + NADPH + H+ (R04964, EC 1.1.1.100, 2.3.1.-). Catalysed by 3-oxoacyl-[acyl-carrier protein] reductase: fabG_22, fabG_25, fabG_32, fabG_33, budC_4, fabG_2, fabG_5, fabG_6, fabG_8; fatty acid synthase, bacteria type: NCTC10437_03858.
Step 19: (3R)-3-Hydroxydodecanoyl-[acyl-carrier protein] <=> trans-Dodec-2-enoyl-[acp]. (3R)-3-Hydroxydodecanoyl-[acyl-carrier protein] <=> trans-Dodec-2-enoyl-[acp] + H2O (R04965, EC 2.3.1.-). Catalysed by fatty acid synthase, bacteria type: NCTC10437_03858.
Step 20: trans-Dodec-2-enoyl-[acp] <=> Dodecanoyl-[acyl-carrier protein]. Dodecanoyl-[acyl-carrier protein] + NAD+ <=> trans-Dodec-2-enoyl-[acp] + NADH + H+ (R04724, EC 1.3.1.9, 2.3.1.-). Catalysed by enoyl-[acyl-carrier protein] reductase II: NCTC10437_05328; fatty acid synthase, bacteria type: NCTC10437_03858.
Step 21: Dodecanoyl-[acyl-carrier protein] + Malonyl-[acyl-carrier protein] => 3-Oxotetradecanoyl-[acp]. Dodecanoyl-[acyl-carrier protein] + Malonyl-[acyl-carrier protein] <=> 3-Oxotetradecanoyl-[acp] + CO2 + Acyl-carrier protein (R04726, EC 2.3.1.-). Catalysed by fatty acid synthase, bacteria type: NCTC10437_03858.
Step 22: 3-Oxotetradecanoyl-[acp] <=> (3R)-3-Hydroxytetradecanoyl-[acyl-carrier protein]. (3R)-3-Hydroxytetradecanoyl-[acyl-carrier protein] + NADP+ <=> 3-Oxotetradecanoyl-[acp] + NADPH + H+ (R04566, EC 1.1.1.100, 2.3.1.-). Catalysed by 3-oxoacyl-[acyl-carrier protein] reductase: fabG_22, fabG_25, fabG_32, fabG_33, budC_4, fabG_2, fabG_5, fabG_6, fabG_8; fatty acid synthase, bacteria type: NCTC10437_03858.
Step 23: (3R)-3-Hydroxytetradecanoyl-[acyl-carrier protein] <=> trans-Tetradec-2-enoyl-[acp]. (3R)-3-Hydroxytetradecanoyl-[acyl-carrier protein] <=> trans-Tetradec-2-enoyl-[acp] + H2O (R04568, EC 2.3.1.-). Catalysed by fatty acid synthase, bacteria type: NCTC10437_03858.
Step 24: trans-Tetradec-2-enoyl-[acp] <=> Tetradecanoyl-[acp]. Tetradecanoyl-[acp] + NAD+ <=> trans-Tetradec-2-enoyl-[acp] + NADH + H+ (R04966, EC 1.3.1.9, 2.3.1.-). Catalysed by enoyl-[acyl-carrier protein] reductase II: NCTC10437_05328; fatty acid synthase, bacteria type: NCTC10437_03858.
Step 25: Tetradecanoyl-[acp] + Malonyl-[acyl-carrier protein] => 3-Oxohexadecanoyl-[acp]. Tetradecanoyl-[acp] + Malonyl-[acyl-carrier protein] <=> 3-Oxohexadecanoyl-[acp] + CO2 + Acyl-carrier protein (R04968, EC 2.3.1.-). Catalysed by fatty acid synthase, bacteria type: NCTC10437_03858.
Step 26: 3-Oxohexadecanoyl-[acp] <=> (3R)-3-Hydroxypalmitoyl-[acyl-carrier protein]. (3R)-3-Hydroxypalmitoyl-[acyl-carrier protein] + NADP+ <=> 3-Oxohexadecanoyl-[acp] + NADPH + H+ (R04543, EC 1.1.1.100, 2.3.1.-). Catalysed by 3-oxoacyl-[acyl-carrier protein] reductase: fabG_22, fabG_25, fabG_32, fabG_33, budC_4, fabG_2, fabG_5, fabG_6, fabG_8; fatty acid synthase, bacteria type: NCTC10437_03858.
Step 27: (3R)-3-Hydroxypalmitoyl-[acyl-carrier protein] <=> trans-Hexadec-2-enoyl-[acp]. (3R)-3-Hydroxypalmitoyl-[acyl-carrier protein] <=> trans-Hexadec-2-enoyl-[acp] + H2O (R04544, EC 2.3.1.-). Catalysed by fatty acid synthase, bacteria type: NCTC10437_03858.
Step 28: trans-Hexadec-2-enoyl-[acp] <=> Hexadecanoyl-[acp]. Hexadecanoyl-[acp] + NAD+ <=> trans-Hexadec-2-enoyl-[acp] + NADH + H+ (R04969, EC 1.3.1.9, 2.3.1.-). Catalysed by enoyl-[acyl-carrier protein] reductase II: NCTC10437_05328; fatty acid synthase, bacteria type: NCTC10437_03858.

Fatty acid biosynthesis, initiation (module M00082, complete in this genome):
Step 1: Acetyl-CoA <=> Malonyl-CoA. ATP + Acetyl-CoA + HCO3- <=> ADP + Orthophosphate + Malonyl-CoA (R00742, EC 6.4.1.2). Catalysed by acetyl-CoA carboxylase biotin carboxyl carrier protein: NCTC10437_01486; acetyl-CoA/propionyl-CoA/long-chain acyl-CoA carboxylase, biotin carboxylase, biotin carboxyl carrier protein: accA1_1 (NCTC10437_01367); acetyl-CoA/propionyl-CoA carboxylase carboxyl transferase subunit: accD5_2 (NCTC10437_03515).
Step 2: Malonyl-CoA => Malonyl-[acyl-carrier protein]. Malonyl-CoA + Acyl-carrier protein <=> CoA + Malonyl-[acyl-carrier protein] (R01626, EC 2.3.1.39, 2.3.1.-). Catalysed by [acyl-carrier-protein] S-malonyltransferase: fabD (NCTC10437_03511), NCTC10437_01033; fatty acid synthase, bacteria type: NCTC10437_03858.
Step 3: From the substrate of step 1: Acetyl-CoA => Acetyl-[acyl-carrier protein]. Acetyl-CoA + Acyl-carrier protein <=> CoA + Acetyl-[acyl-carrier protein] (R01624, EC 2.3.1.-). Catalysed by fatty acid synthase, bacteria type: NCTC10437_03858.
Step 4: Acetyl-[acyl-carrier protein] + Malonyl-[acyl-carrier protein] => Acetoacetyl-[acp]. Reaction R04355 (NCTC10437_03858), as in step 1 of module M00083.

Further reactions:
Hexadecanoic acid => Palmitoyl-CoA. ATP + Hexadecanoic acid + CoA <=> AMP + Palmitoyl-CoA + Diphosphate (R01280, EC 6.2.1.3). Catalysed by long-chain-fatty-acid---CoA ligase: NCTC10437_03436, fadK_4 (NCTC10437_04000), NCTC10437_04788, NCTC10437_00430.
3-Oxoacyl-[acyl-carrier protein] <=> (3R)-3-Hydroxyacyl-[acyl-carrier protein]. (3R)-3-Hydroxyacyl-[acyl-carrier protein] + NADP+ <=> 3-Oxoacyl-[acyl-carrier protein] + NADPH + H+ (R02767, EC 1.1.1.100). Catalysed by 3-oxoacyl-[acyl-carrier protein] reductase: fabG_22, fabG_25, fabG_32, fabG_33, budC_4, fabG_2, fabG_5, fabG_6, fabG_8.
trans-2,3-Dehydroacyl-[acyl-carrier protein] <=> Acyl-[acyl-carrier protein]. Acyl-[acyl-carrier protein] + NAD+ <=> trans-2,3-Dehydroacyl-[acyl-carrier protein] + NADH + H+ (R01403, EC 1.3.1.9). Catalysed by enoyl-[acyl-carrier protein] reductase II: NCTC10437_05328.
Hexadecanoyl-[acp] + Malonyl-[acyl-carrier protein] => 3-Oxostearoyl-[acp]. Hexadecanoyl-[acp] + Malonyl-[acyl-carrier protein] <=> 3-Oxostearoyl-[acp] + Acyl-carrier protein + CO2 (R07762, EC 2.3.1.-). Catalysed by fatty acid synthase, bacteria type: NCTC10437_03858.
3-Oxostearoyl-[acp] <=> (3R)-3-Hydroxyoctadecanoyl-[acyl-carrier protein]. 3-Oxostearoyl-[acp] + NADPH + H+ <=> (3R)-3-Hydroxyoctadecanoyl-[acyl-carrier protein] + NADP+ (R07763, EC 1.1.1.100, 2.3.1.-). Catalysed by 3-oxoacyl-[acyl-carrier protein] reductase: fabG_22, fabG_25, fabG_32, fabG_33, budC_4, fabG_2, fabG_5, fabG_6, fabG_8; fatty acid synthase, bacteria type: NCTC10437_03858.
(3R)-3-Hydroxyoctadecanoyl-[acyl-carrier protein] <=> (2E)-Octadecenoyl-[acp]. (3R)-3-Hydroxyoctadecanoyl-[acyl-carrier protein] <=> (2E)-Octadecenoyl-[acp] + H2O (R07764, EC 2.3.1.-). Catalysed by fatty acid synthase, bacteria type: NCTC10437_03858.
(2E)-Octadecenoyl-[acp] <=> Octadecanoyl-[acyl-carrier protein]. (2E)-Octadecenoyl-[acp] + NADH + H+ <=> Octadecanoyl-[acyl-carrier protein] + NAD+ (R07765, EC 1.3.1.9, 2.3.1.-). Catalysed by enoyl-[acyl-carrier protein] reductase II: NCTC10437_05328; fatty acid synthase, bacteria type: NCTC10437_03858.
Hexadecanoyl-[acp] => Palmitoyl-CoA. Hexadecanoyl-[acp] + CoA <=> Palmitoyl-CoA + Acyl-carrier protein (R10700, EC 2.3.1.-). Catalysed by fatty acid synthase, bacteria type: NCTC10437_03858.
Long-chain fatty acid => Long-chain acyl-CoA. ATP + Long-chain fatty acid + CoA <=> AMP + Diphosphate + Long-chain acyl-CoA (R00390, EC 6.2.1.3). Catalysed by long-chain-fatty-acid---CoA ligase: NCTC10437_03436, fadK_4, NCTC10437_04788, NCTC10437_00430.
Malonyl-CoA + Acetyl-CoA => Long-chain acyl-CoA. Acetyl-CoA + n Malonyl-CoA + n NADPH + n NADH + 2n H+ <=> Long-chain acyl-CoA + n CoA + n CO2 + n NADP+ + n NAD+ + n H2O (R12328, EC 2.3.1.-). Catalysed by fatty acid synthase, bacteria type: NCTC10437_03858.

Compounds on the reference map, across all species:
Acetyl-CoA; Malonyl-CoA; Palmitoyl-CoA; Acyl-[acyl-carrier protein]; Acyl-carrier protein; Hexadecanoic acid; Malonate; Long-chain fatty acid; 3-Oxoacyl-[acyl-carrier protein]; trans-2,3-Dehydroacyl-[acyl-carrier protein]; (9Z)-Octadecenoic acid; Oleoyl-[acyl-carrier protein]; Malonyl-[acyl-carrier protein]; (3R)-3-Hydroxyacyl-[acyl-carrier protein]; Octadecanoic acid; Decanoic acid; Dodecanoic acid; Long-chain acyl-CoA; Acetyl-[acyl-carrier protein]; Octadecanoyl-[acyl-carrier protein]; cis-Dec-3-enoyl-[acp]; But-2-enoyl-[acyl-carrier protein]; (3R)-3-Hydroxybutanoyl-[acyl-carrier protein]; (3R)-3-Hydroxydecanoyl-[acyl-carrier protein]; (3R)-3-Hydroxyoctanoyl-[acyl-carrier protein]; (3R)-3-Hydroxypalmitoyl-[acyl-carrier protein]; (3R)-3-Hydroxytetradecanoyl-[acyl-carrier protein]; Dodecanoyl-[acyl-carrier protein]; Acetoacetyl-[acp]; Butyryl-[acp]; 3-Oxohexanoyl-[acp]; (3R)-3-Hydroxyhexanoyl-[acyl-carrier protein]; trans-Hex-2-enoyl-[acp]; Hexanoyl-[acp]; 3-Oxooctanoyl-[acp]; trans-Oct-2-enoyl-[acp]; Octanoyl-[acp]; 3-Oxodecanoyl-[acp]; trans-Dec-2-enoyl-[acp]; Decanoyl-[acp]; 3-Oxododecanoyl-[acp]; (3R)-3-Hydroxydodecanoyl-[acyl-carrier protein]; trans-Dodec-2-enoyl-[acp]; 3-Oxotetradecanoyl-[acp]; trans-Tetradec-2-enoyl-[acp]; Tetradecanoyl-[acp]; 3-Oxohexadecanoyl-[acp]; trans-Hexadec-2-enoyl-[acp]; Hexadecanoyl-[acp]; Octanoic acid; Tetradecanoic acid; (9Z)-Hexadecenoic acid; 3-Oxostearoyl-[acp]; (3R)-3-Hydroxyoctadecanoyl-[acyl-carrier protein]; (2E)-Octadecenoyl-[acp]; Hexadecenoyl-[acyl-carrier protein]; Long-chain acyl-[acyl-carrier protein]; n-7 Unsaturated acyl-[acyl-carrier protein]

Modules complete in this genome:
beta-Oxidation, acyl-CoA synthesis (M00086)
Fatty acid biosynthesis, initiation (M00082)
Fatty acid biosynthesis, elongation (M00083)

Related pathways:
Citrate cycle (TCA cycle); Fatty acid degradation; beta-Alanine metabolism; Glycerolipid metabolism; Glycerophospholipid metabolism; Pyruvate metabolism; Lipoic acid metabolism
